One subsystem of EMBL GEMs Thermosipho affectus ik275mar, a genome-scale metabolic model of Thermosipho affectus ik275mar: 5 reactions and 2 genes.
The model file names no subsystems; reactions are grouped by the subsystem or pathway that their identifiers have in BiGG, VMH, KEGG or MetaCyc, so a group may be only a fragment of its pathway.

- H2O + Lactose-6-phosphate -> D-Glucose + D-Galactose 6-phosphate in the cytosol. 6-phospho-beta-galactosidase, encoded by WP_077198780.1.
- D-Galactose 6-phosphate <-> D-Tagatose 6-phosphate in the cytosol. Galactose-6-phosphate isomerase, no gene assigned.
- Alpha-D-Galactose 1-phosphate + H+ + UTP <-> Diphosphate + UDPgalactose in the cytosol. Galactose 1 phosphate uridylyltransferase (EC 2.7.7.64), encoded by WP_077197849.1.
- H2O + Tryptophanyl-beta-D-glucuronide -> D-Glucuronate + H+ + L-Tryptophan in the cytosol. Beta-glucuronidase (tryptophanyl), no gene assigned.
- L-Tryptophan + UDP-D-glucuronate <-> UDP + Tryptophanyl-beta-D-glucuronide in the cytosol. Glucuronosyltransferase (tryptophanyl), no gene assigned.

Genes: WP_077198780.1, WP_077197849.1

Subsystem: Galactose metabolism